One subsystem of 10181 (GEMsforTrophicLevels), a genome-scale metabolic model of Heterocephalus glaber: 34 reactions and 45 genes.

1. HMR_1568, EC 1.2.1.4, 1.2.1.5
   acetaldehyde + H2O + NAD+ => acetate + 2 H+ + NADH  (cytosol)
   Genes: ENSHGLG00000005779 or Aldh3b1 or Aldh1a3 or Aldh3b2
   Evidence: PMID 11790142, 2060039, 2549038, 4387261, 8155713, 8328987

2. HMR_4087, EC 1.1.1.38, 1.1.1.39
   malate + NAD+ => CO2 + NADH + pyruvate  (mitochondria)
   Genes: Me3 or ENSHGLG00000004414 or Me2 or ENSHGLG00000018403
   Evidence: PMID 15989682, 16171388, 4407365, 4778267, 7757881, 8106447

3. HMR_4143, EC 6.4.1.1
   ATP + HCO3- + pyruvate => ADP + H+ + OAA + Pi  (mitochondria)
   Genes: Pc
   Evidence: PMID 12437512, 7918683

4. HMR_4103, EC 4.1.1.32
   GTP + OAA => CO2 + GDP + PEP  (mitochondria)
   Genes: Pck2
   Evidence: PMID 11851336, 14505680, 728402, 8325643, 8645161

5. HMR_4280, EC 1.1.1.27
   H+ + NADH + pyruvate <=> L-lactate + NAD+  (mitochondria)
   Genes: ENSHGLG00000001799 or Uevld or ENSHGLG00000015435
   Evidence: PMID 12042361, 17045662, 7449128, 9927705, 18253497

6. HMR_4089, EC 1.1.1.38, 1.1.1.40
   malate + NADP+ => CO2 + NADPH + pyruvate  (cytosol)
   Genes: Me1 or Rwdd2a or ENSHGLG00000002840 or ENSHGLG00000004490
   Evidence: PMID 15989682, 16171388, 1935931, 4407365, 4778267, 7757881, 8106447

7. HMR_8512, EC 1.1.2.4
   D-lactate + NAD+ <=> H+ + NADH + pyruvate  (cytosol)
   Genes: Ldhd

8. HMR_4091, EC 1.1.1.38, 1.1.1.40
   malate + NADP+ => CO2 + NADPH + pyruvate  (mitochondria)
   Genes: Me3 or ENSHGLG00000004414 or Me2 or ENSHGLG00000018403
   Evidence: PMID 15989682, 16171388, 1935931, 4407365, 4778267, 7757881, 8106447

9. HMR_4093, EC 3.1.2.1
   acetyl-CoA + H2O => acetate + CoA + H+  (cytosol)
   Genes: Acot12
   Evidence: PMID 11322891, 12545200, 16951743, 34392, 6151837, 7696329

10. HMR_4095, EC 3.1.2.1
   acetyl-CoA + H2O => acetate + CoA + H+  (mitochondria)
   Genes: Acot12
   Evidence: PMID 11322891, 12545200, 16951743, 34392, 6151837, 7696329

11. HMR_4101, EC 4.1.1.32
   GTP + OAA => CO2 + GDP + PEP  (cytosol)
   Genes: Pck1
   Evidence: PMID 11851336, 14505680, 728402, 8325643, 8645161

12. HMR_4193, EC 2.7.1.40
   CDP + H+ + PEP => CTP + pyruvate  (cytosol)
   Genes: Pkm or Pklr
   Evidence: PMID 1009117, 7154942

13. HMR_8498
   acetone + H+ + NADPH + O2 => H2O + hydroxyacetone + NADP+  (cytosol)
   Genes: Cyp2e1

14. HMR_8499
   H+ + hydroxyacetone + NADPH + O2 => 2 H2O + methylglyoxal + NADP+  (cytosol)
   Genes: Cyp2e1

15. HMR_3853, EC 4.4.1.5
   GSH + methylglyoxal => (R)-S-lactoylglutathione  (cytosol)
   Genes: Glo1

16. HMR_3857, EC 3.1.2.6
   (R)-S-lactoylglutathione + H2O => D-lactate + GSH + H+  (cytosol)
   Genes: ENSHGLG00000002353 or Hagh

17. (R)-Lactate:Ferricytochrome-C 2-Oxidoreductase, EC 1.1.2.4
   D-lactate [cytosol] + 2 ferricytochrome C [mitochondria] => 2 ferrocytochrome C [mitochondria] + 2 H+ [cytosol] + pyruvate [cytosol]
   Genes: ENSHGLG00000010161 or Ldhd

18. HMR_8502, EC 1.1.1.1
   (R)-S-lactoylglutathione + H+ + NADH <=> D-lactaldehyde + GSH + NAD+  (cytosol)
   Genes: LOC101717353 or Adhfe1

19. HMR_8504, EC 1.2.1.3
   D-lactaldehyde + H2O + NAD+ => D-lactate + 2 H+ + NADH  (cytosol)
   Genes: ENSHGLG00000003415 or Aldh9a1 or Aldh3a2 or Aldh7a1 or Aldh2

20. HMR_8509, EC 1.1.1.21, 1.1.1.2
   D-lactaldehyde + H+ + NADPH => NADP+ + propane-1,2-diol  (cytosol)
   Genes: Akr1a1 or LOC101720124

21. HMR_8507
   NAD+ + propane-1,2-diol => D-lactaldehyde + H+ + NADH  (cytosol)
   Genes: LOC101717353 or Ptgr3 or Adhfe1

22. HMR_8508
   NAD+ + propane-1,2-diol => H+ + lactaldehyde + NADH  (cytosol)
   Genes: LOC101717353 or Ptgr3 or Adhfe1

23. Propane-1, 2-Diol:NAD+ 1-Oxidoreductase, EC 1.1.1.21
   H+ + lactaldehyde + NADPH => NADP+ + propane-1,2-diol  (cytosol)
   Genes: LOC101705915 or LOC101706493 or LOC101720124

24. HMR_8503, EC 1.2.1.4, 1.2.1.5
   H2O + lactaldehyde + NAD+ => 2 H+ + L-lactate + NADH  (cytosol)
   Genes: Aldh9a1 or Aldh3a2 or ENSHGLG00000005779 or Aldh7a1 or Aldh3b1 or Aldh1a3 or Aldh3b2

25. HMR_8514, EC 1.1.2.4
   2 ferricytochrome C [mitochondria] + L-lactate [cytosol] => 2 ferrocytochrome C [mitochondria] + 2 H+ [cytosol] + pyruvate [cytosol]
   Genes: ENSHGLG00000010161 or Ldhd

26. HMR_3854, EC 1.1.1.21
   H+ + methylglyoxal + NADH => lactaldehyde + NAD+  (cytosol)
   Genes: LOC101705915 or LOC101706493 or LOC101720124

27. HMR_8497, EC 1.1.1.21, 1.1.1.2
   H+ + methylglyoxal + NADPH => hydroxyacetone + NADP+  (cytosol)
   Genes: Akr1a1 or LOC101720124

28. HMR_8500, EC 1.1.1.21, 1.1.1.2
   H+ + hydroxyacetone + NADPH => NADP+ + propane-1,2-diol  (cytosol)
   Genes: Akr1a1 or LOC101720124

29. HMR_8501, EC 1.1.1.79, 1.1.1.81
   H+ + methylglyoxal + NADPH => D-lactaldehyde + NADP+  (cytosol)
   Genes: Grhpr

30. HMR_8506, EC 1.2.1.3
   H2O + lactaldehyde + NAD+ => 2 H+ + L-lactate + NADH  (mitochondria)
   Genes: ENSHGLG00000003415 or Aldh9a1 or Aldh3a2 or Aldh7a1 or Aldh2

31. HMR_8511, EC 3.1.2.6
   (R)-S-lactoylglutathione + H2O => D-lactate + GSH + H+  (mitochondria)
   Genes: ENSHGLG00000002353 or Hagh

32. HMR_8516
   DHAP => methylglyoxal + Pi  (cytosol)
   Genes: Auh

33. HMR_8517, EC 4.2.3.3
   GAP => methylglyoxal + Pi  (cytosol)

34. Lactaldehyde Dehydrogenase, Mitochondrial, EC 1.2.1.3
   H2O + NAD+ + D-lactaldehyde => D-lactate + 2 H+ + NADH  (mitochondria)
   Genes: ENSHGLG00000003415 or Aldh6a1 or Aldh18a1 or Aldh5a1 or Aldh2 or Aldh4a1
   Evidence: PMID 15987839, 2296157, 6487654

Genes: ENSHGLG00000005779, Aldh3b1, Aldh1a3, Aldh3b2, Glo1, LOC101705915, LOC101706493, LOC101720124, ENSHGLG00000002353, Hagh, ENSHGLG00000010161, Ldhd, Me3, ENSHGLG00000004414, Me2, ENSHGLG00000018403, Me1, Rwdd2a, ENSHGLG00000002840, ENSHGLG00000004490, Acot12, Pck1, Pck2, Pc, Pkm, Pklr, Akr1a1, Cyp2e1, Grhpr, LOC101717353, Adhfe1, Aldh9a1, Aldh3a2, Aldh7a1, ENSHGLG00000003415, Aldh2, Ptgr3, Auh, ENSHGLG00000001799, Uevld, ENSHGLG00000015435, Aldh6a1, Aldh18a1, Aldh5a1, Aldh4a1

Subsystem: Pyruvate metabolism